Pathway: Glycine, serine and threonine metabolism - Paraurantiacibacter namhicola
KEGG pathway anh00260
Organism: Paraurantiacibacter namhicola (Prokaryotes > Bacteria > Alphaproteobacteria > Paraurantiacibacter)
Projected from a reference pathway through KEGG orthologs, so not all of it need apply to this organism.
Class: Metabolism > Amino acid metabolism

Threonine biosynthesis, aspartate => homoserine => threonine (module M00018, complete in this genome)
1. L-Aspartate => 4-Phospho-L-aspartate. ATP + L-Aspartate <=> ADP + 4-Phospho-L-aspartate (R00480, EC 2.7.2.4). Catalysed by aspartate kinase: ask (A6F65_00166).
2. 4-Phospho-L-aspartate => L-Aspartate 4-semialdehyde. L-Aspartate 4-semialdehyde + Orthophosphate + NADP+ <=> 4-Phospho-L-aspartate + NADPH + H+ (R02291, EC 1.2.1.11). Catalysed by aspartate-semialdehyde dehydrogenase: asd2 (A6F65_01464).
3. L-Aspartate 4-semialdehyde <=> L-Homoserine. L-Homoserine + NAD+ <=> L-Aspartate 4-semialdehyde + NADH + H+ (R01773, EC 1.1.1.3). Catalysed by homoserine dehydrogenase: hom (A6F65_00303). Alternatively: L-Homoserine + NADP+ <=> L-Aspartate 4-semialdehyde + NADPH + H+ (R01775, EC 1.1.1.3). Catalysed by homoserine dehydrogenase: hom.
4. L-Homoserine => O-Phospho-L-homoserine. ATP + L-Homoserine <=> ADP + O-Phospho-L-homoserine (R01771, EC 2.7.1.39). Catalysed by homoserine kinase type II: thrB (A6F65_02309).
5. O-Phospho-L-homoserine => L-Threonine. O-Phospho-L-homoserine + H2O <=> L-Threonine + Orthophosphate (R01466, EC 4.2.3.1). Catalysed by threonine synthase: thrC (A6F65_01109).

Serine biosynthesis, glycerate-3P => serine (module M00020, complete in this genome)
1. 3-Phospho-D-glycerate <=> 3-Phosphonooxypyruvate. 3-Phospho-D-glycerate + NAD+ <=> 3-Phosphonooxypyruvate + NADH + H+ (R01513, EC 1.1.1.95). Catalysed by D-3-phosphoglycerate dehydrogenase / 2-oxoglutarate reductase: serA (A6F65_01075).
2. 3-Phosphonooxypyruvate <=> O-Phospho-L-serine. O-Phospho-L-serine + 2-Oxoglutarate <=> 3-Phosphonooxypyruvate + L-Glutamate (R04173, EC 2.6.1.52). Catalysed by phosphoserine aminotransferase: serC (A6F65_01074).
3. O-Phospho-L-serine => L-Serine. O-Phospho-L-serine + H2O <=> L-Serine + Orthophosphate (R00582, EC 3.1.3.3). Catalysed by phosphoserine phosphatase: serB (A6F65_01598).

Glycine cleavage system (module M00621, complete in this genome)
1. Glycine + Lipoylprotein <=> [Protein]-S8-aminomethyldihydrolipoyllysine + CO2 (R03425, EC 1.4.4.2). Catalysed by glycine cleavage system P protein (glycine dehydrogenase) subunit 1: gcvPA (A6F65_00317); glycine cleavage system P protein (glycine dehydrogenase) subunit 2: gcvPB (A6F65_00316).
2. [Protein]-S8-aminomethyldihydrolipoyllysine + Tetrahydrofolate <=> Dihydrolipoylprotein + 5,10-Methylenetetrahydrofolate + Ammonia (R04125, EC 2.1.2.10). Catalysed by glycine cleavage system T protein (aminomethyltransferase): gcvT_3 (A6F65_00319).
3. Dihydrolipoylprotein => Lipoylprotein. Dihydrolipoylprotein + NAD+ <=> Lipoylprotein + NADH + H+ (R03815, EC 1.8.1.4). Catalysed by dihydrolipoyl dehydrogenase: lpd3 (A6F65_01343), lpd (A6F65_01676).
4. From the substrate of step 2: Glycine + Tetrahydrofolate => Ammonia + 5,10-Methylenetetrahydrofolate. Glycine + Tetrahydrofolate + NAD+ <=> 5,10-Methylenetetrahydrofolate + Ammonia + CO2 + NADH + H+ (R01221, EC 1.4.1.27). Catalysed by glycine cleavage system P protein (glycine dehydrogenase) subunit 1: gcvPA; glycine cleavage system P protein (glycine dehydrogenase) subunit 2: gcvPB; dihydrolipoyl dehydrogenase: lpd3, lpd; glycine cleavage system T protein (aminomethyltransferase): gcvT_3; glycine cleavage system H protein: gcvH (A6F65_00318).

Betaine degradation, bacteria, betaine => pyruvate (module M00975, partly present)
1. Betaine => N,N-Dimethylglycine. Reaction R13016. No gene is listed for this step.
2. N,N-Dimethylglycine => Sarcosine. N,N-Dimethylglycine + Tetrahydrofolate + Electron-transferring flavoprotein <=> Sarcosine + 5,10-Methylenetetrahydrofolate + Reduced electron-transferring flavoprotein (R01565, EC 1.5.8.4). Catalysed by dimethylglycine dehydrogenase: mlr_2 (A6F65_00140).
3. Sarcosine => Glycine. Sarcosine + H2O + Oxygen <=> Glycine + Formaldehyde + Hydrogen peroxide (R00610, EC 1.5.3.1). Catalysed by sarcosine oxidase, subunit alpha: gcvT_2 (A6F65_00137); sarcosine oxidase, subunit beta: soxB_2 (A6F65_00139); sarcosine oxidase, subunit delta: A6F65_00138; sarcosine oxidase, subunit gamma: A6F65_00136. Alternatively: Sarcosine + Tetrahydrofolate + Oxygen <=> Glycine + 5,10-Methylenetetrahydrofolate + Hydrogen peroxide (R12967, EC 1.5.3.24). Catalysed by sarcosine oxidase, subunit alpha: gcvT_2; sarcosine oxidase, subunit beta: soxB_2; sarcosine oxidase, subunit delta: A6F65_00138; sarcosine oxidase, subunit gamma: A6F65_00136.
4. Glycine <=> L-Serine. 5,10-Methylenetetrahydrofolate + Glycine + H2O <=> Tetrahydrofolate + L-Serine (R00945, EC 2.1.2.1). Catalysed by glycine hydroxymethyltransferase: glyA1 (A6F65_01619).
5. L-Serine => Pyruvate. L-Serine <=> Pyruvate + Ammonia (R00220, EC 4.3.1.17, 4.3.1.19). Catalysed by L-serine dehydratase: sdaA (A6F65_00658); threonine dehydratase: psdht (A6F65_01927), tdcB (A6F65_02297).

Further reactions
- L-Threonine <=> Glycine. L-Threonine <=> Glycine + Acetaldehyde (R00751, EC 4.1.2.48). Catalysed by threonine aldolase: ltaE (A6F65_00335).
- Aminoacetone => Methylglyoxal. Aminoacetone + H2O + Oxygen <=> Methylglyoxal + Ammonia + Hydrogen peroxide (R02529, EC 1.4.3.4). Catalysed by monoamine oxidase: rebO (A6F65_00047).
- Glycine => 5-Aminolevulinate. Succinyl-CoA + Glycine <=> 5-Aminolevulinate + CoA + CO2 (R00830, EC 2.3.1.37). Catalysed by 5-aminolevulinate synthase: hemA (A6F65_01923).
- Glycine <=> L-Allothreonine. L-Allothreonine <=> Glycine + Acetaldehyde (R06171, EC 4.1.2.48). Catalysed by threonine aldolase: ltaE.
- L-Threonine => 2-Oxobutanoate. L-Threonine <=> 2-Oxobutanoate + Ammonia (R00996, EC 4.3.1.19). Catalysed by threonine dehydratase: psdht, tdcB.
- L-Serine => Phosphatidylserine. CDP-diacylglycerol + L-Serine <=> CMP + Phosphatidylserine (R01800, EC 2.7.8.8). Catalysed by CDP-diacylglycerol---serine O-phosphatidyltransferase: A6F65_01975.
- L-Serine => L-Tryptophan. L-Serine + Indoleglycerol phosphate <=> L-Tryptophan + D-Glyceraldehyde 3-phosphate + H2O (R02722, EC 4.2.1.20). Catalysed by tryptophan synthase alpha chain: trpA (A6F65_01427); tryptophan synthase beta chain: trpB (A6F65_01429).
- 2-Phospho-D-glycerate <=> 3-Phospho-D-glycerate (R01518, EC 5.4.2.11). Catalysed by 2,3-bisphosphoglycerate-dependent phosphoglycerate mutase: gpmA (A6F65_00341).

Modules complete in this genome
- Serine biosynthesis, glycerate-3P => serine (M00020)
- Threonine biosynthesis, aspartate => homoserine => threonine (M00018)
- Glycine cleavage system (M00621)
